Pathway: Thiamine metabolism - Flagellimonas alginilytica
KEGG pathway faj00730
Organism: Flagellimonas alginilytica (Prokaryotes > Bacteria > Bacteroidota > Flagellimonas)
Genes are placed on KEGG's reference pathway by orthology. The organism may not use every step.
Only part of this genome's gene assignments is listed here.
Class: Metabolism > Metabolism of cofactors and vitamins

Reactions:
* Thiamin monophosphate => Thiamin diphosphate. ATP + Thiamin monophosphate <=> ADP + Thiamin diphosphate (R00617, EC 2.7.4.16). Catalysed by thiamine-monophosphate kinase: thiL (ABTP35_07270).
* Thiamin monophosphate => Thiamine. Thiamin monophosphate + H2O <=> Thiamine + Orthophosphate (R02135, EC 3.1.3.1, 3.1.3.100). Catalysed by alkaline phosphatase: ABTP35_06415; ribosome biogenesis GTPase / thiamine phosphate phosphatase: rsgA (ABTP35_10530).
* Thiamin diphosphate => Thiamin monophosphate. Thiamin diphosphate + H2O <=> Thiamin monophosphate + Orthophosphate (R00615, EC 3.6.1.-). Catalysed by ribosome biogenesis GTPase / thiamine phosphate phosphatase: rsgA.
* Thiamin diphosphate => Thiamin triphosphate. Thiamin diphosphate + ADP <=> Thiamin triphosphate + AMP (R11319, EC 2.7.4.3). Catalysed by adenylate kinase: ABTP35_03545.
* D-Glyceraldehyde 3-phosphate + Pyruvate => 1-Deoxy-D-xylulose 5-phosphate. Pyruvate + D-Glyceraldehyde 3-phosphate <=> 1-Deoxy-D-xylulose 5-phosphate + CO2 (R05636, EC 2.2.1.7). Catalysed by 1-deoxy-D-xylulose-5-phosphate synthase: ABTP35_07745.
